One subsystem of EMBL GEMs Corynebacterium oculi NML 130210, a genome-scale metabolic model of Corynebacterium oculi NML 130210: 7 reactions and 6 genes.
The model file names no subsystems; reactions are grouped by the subsystem or pathway that their identifiers have in BiGG, VMH, KEGG or MetaCyc, so a group may be only a fragment of its pathway.

1. Alanine racemase, EC 5.1.1.1
   L-Alanine <-> D-Alanine  (cytosol)
   Genes: WP_055122218.1

2. L-alanine transaminase, EC 2.6.1.2
   2-Oxoglutarate + L-Alanine <-> L-Glutamate + Pyruvate  (cytosol)
   Genes: WP_055122875.1

3. Aspartate transaminase, EC 2.6.1.1
   2-Oxoglutarate + L-Aspartate <-> L-Glutamate + Oxaloacetate  (cytosol)
   Genes: WP_055123325.1

4. L-asparaginase, EC 3.5.1.38
   L-Asparagine + H2O -> L-Aspartate + Ammonium  (periplasm)

5. L-asparaginase, EC 3.5.1.38
   L-Asparagine + H2O -> L-Aspartate + Ammonium  (cytosol)
   Genes: WP_055121597.1

6. Asparagine synthase (glutamine-hydrolysing), EC 6.3.5.4
   L-Aspartate + ATP + L-Glutamine + H2O -> AMP + L-Asparagine + L-Glutamate + H+ + Diphosphate  (cytosol)
   Genes: WP_055121553.1

7. L-aspartase, EC 4.3.1.1
   L-Aspartate -> Fumarate + Ammonium  (cytosol)
   Genes: WP_055121899.1

Genes: WP_055122218.1, WP_055122875.1, WP_055121597.1, WP_055121553.1, WP_055121899.1, WP_055123325.1

Subsystem: Alanine and Aspartate Metabolism